Pathway: Two-component system - Christiangramia flava
KEGG pathway gfl02020
Organism: Christiangramia flava (Prokaryotes > Bacteria > Bacteroidota > Christiangramia)
The steps and any description are KEGG's general ones. This genome's genes are matched to them by orthology.
Class: Environmental Information Processing > Signal transduction

[Interactions and regulation (reference wiring, genes placed by orthology)]
Orthophosphate is linked to GRFL_0415 [phoR]/GRFL_1890 [phoR]/GRFL_3301 [phoR] (relation type not given).
GRFL_0415 [phoR]/GRFL_1890 [phoR]/GRFL_3301 [phoR] activates GRFL_1889 [phoB1] by phosphorylation.
GRFL_1889 [phoB1] induces expression of GRFL_2646 [phoD].

[Genes]
GRFL_0415: Two-component system sensor histidine kinase [K07636; EC 2.7.13.3]
GRFL_1890: Phosphate regulon sensor protein PhoR (SphS) [K07636; EC 2.7.13.3]
GRFL_3301: Sensor protein [K07636; EC 2.7.13.3]
GRFL_1889: Response regulator receiver:Transcriptional regulatory protein, C-terminal [K07658]
GRFL_2646: Phosphodiesterase/alkaline phosphatase D-like protein [K01113; EC 3.1.3.1]
GRFL_0447: Serine protease [K04771; EC 3.4.21.107]
GRFL_0981: putative Co/Zn/Cd efflux system membrane fusion protein [K07798]
GRFL_3013: putative Co/Zn/Cd efflux system membrane fusion protein [K07798]
GRFL_3445: putative Co/Zn/Cd efflux system membrane fusion protein [K07798]
GRFL_0984: Cobalt-zinc-cadmium resistance protein CzcA [K07787]
GRFL_3026: Cobalt-zinc-cadmium resistance protein CzcA [K07787]
GRFL_3443: Cobalt-zinc-cadmium resistance protein CzcA [K07787]
GRFL_2526: Heme A synthase, cytochrome oxidase biogenesis protein Cox15-CtaA [K02259; EC 1.17.99.9]
GRFL_0440: Chromosomal replication initiator protein DnaA [K02313]
GRFL_3362: Transcriptional regulatory protein rprY [K07672]
GRFL_1144: Sensor histidine kinase [K13532; EC 2.7.13.3]
GRFL_3250: hypothetical protein [K07346]
GRFL_2322: Nitrogen regulatory protein P-II [K04751]
GRFL_3073: Nitrogen regulatory protein P-II [K04751]
GRFL_3438: Nitrogen regulatory protein P-II [K04751]
GRFL_3451: Nitrogen regulatory protein P-II [K04751]
GRFL_2302: Glutamine synthetase type II, eukaryotic [K01915; EC 6.3.1.2]
GRFL_2303: Glutamine synthetase type III, GlnN [K01915; EC 6.3.1.2]
GRFL_1151: RteB, two-component system response regulator [K07713]
GRFL_0256: Short chain fatty acids transporter [K02106]
GRFL_3196: Acetyl-CoA acetyltransferase [K00626; EC 2.3.1.9]
GRFL_1864: RNA polymerase sigma-54 factor RpoN [K03092]
GRFL_0051: Chemotaxis protein methyltransferase CheR [K13924; EC 2.1.1.80, 3.1.1.61]
GRFL_0050: Phytochrome, two-component sensor histidine kinase [K11354; EC 2.7.13.3]
GRFL_2167: TRAP-type C4-dicarboxylate transport system, periplasmic component [K11688]
GRFL_2168: TRAP-type transport system, small permease component, predicted N-acetylneuraminate transporter [K11689]
GRFL_2169: TRAP-type C4-dicarboxylate transport system, large permease component [K11690]
GRFL_3226: transcriptional regulator, Crp/Fnr family [K10914]
GRFL_0702: Glutaminase [K01425; EC 3.5.1.2]
GRFL_1599: Cytochrome c oxidase subunit CcoN [K15862; EC 7.1.1.9]
GRFL_1597: Cytochrome c oxidase subunit CcoP [K00406]
GRFL_2846: putative Cytochrome bd2, subunit I [K00425; EC 7.1.1.7]
GRFL_2847: putative Cytochrome bd2, subunit II [K00426; EC 7.1.1.7]
GRFL_0355: Outer membrane efflux protein [K12340]
GRFL_0629: Outer membrane component of tripartite multidrug resistance system [K12340]
GRFL_1081: hypothetical protein [K12340]
GRFL_1180: Outer membrane efflux protein precursor [K12340]
GRFL_1987: RND efflux system, outer membrane lipoprotein CmeC [K12340]
GRFL_0072: Polysaccharide export outer membrane protein [K01991]
GRFL_1941: Polysaccharide export outer membrane protein [K01991]
GRFL_2363: Polysaccharide export outer membrane protein [K01991]
GRFL_0441: Low molecular weight protein tyrosine phosphatase [K25307; EC 3.1.3.48]
GRFL_0071: Tyrosine-protein kinase Wzc [K16692; EC 2.7.10.3]
GRFL_1942: Tyrosine-protein kinase Wzc [K16692; EC 2.7.10.3]
GRFL_2364: Tyrosine-protein kinase Wzc [K16692; EC 2.7.10.3]
GRFL_2388: UDP-N-acetylglucosamine 2-epimerase [K01791; EC 5.1.3.14]
GRFL_2180: rhamnogalacturonan acetylesterase [K01051; EC 3.1.1.11]
GRFL_2471: Histidine kinase [K20974; EC 2.7.13.3]
